# Novobiocin biosynthesis - Spiribacter sp. 2438
KEGG pathway spiz00401
Organism: Spiribacter sp. 2438 (Prokaryotes > Bacteria > other Gammaproteobacteria > Spiribacter)
Genes are placed on KEGG's reference pathway by orthology. The organism may not use every step.
Class: Metabolism > Biosynthesis of other secondary metabolites

## Reactions
- L-Tyrosine <=> 3-(4-Hydroxyphenyl)pyruvate. L-Tyrosine + 2-Oxoglutarate <=> 3-(4-Hydroxyphenyl)pyruvate + L-Glutamate (R00734, EC 2.6.1.1, 2.6.1.9). Catalysed by aspartate aminotransferase: GJ672_03565; histidinol-phosphate aminotransferase: hisC (GJ672_06625).
- Prephenate => 3-(4-Hydroxyphenyl)pyruvate. Prephenate + NAD+ <=> 3-(4-Hydroxyphenyl)pyruvate + CO2 + NADH + H+ (R01728, EC 1.3.1.12). Catalysed by prephenate dehydrogenase: GJ672_03380.
